Purine salvage in Denitrificimonas caeni CE14

Genome GCF_027498055.1 (Gammaproteobacteria); 3 of 5 orthologous groups present.

- XapA, Purine nucleoside phosphorylase (COG0005; EC 2.4.2.1): O6P33_RS08010 (WP_269817265.1, 246 aa)
  (1) a purine D-ribonucleoside + phosphate = a purine nucleobase + alpha-D-ribose 1-phosphate. (2) a purine 2'-deoxy-D-ribonucleoside + phosphate = a purine nucleobase + 2-deoxy-alpha-D-ribose 1-phosphate
- Apt, Adenine/guanine phosphoribosyltransferases (COG0503; EC 2.4.2.7): O6P33_RS06595 (WP_269819401.1, 182 aa)
  AMP + diphosphate = 5-phospho-alpha-D-ribose 1-diphosphate + adenine
- HptA, Hypoxanthine-guanine phosphoribosyltransferase (COG0634; EC 2.4.2.8): O6P33_RS12870 (WP_269818165.1, 185 aa)
  IMP + diphosphate = hypoxanthine + 5-phospho-alpha-D-ribose 1-diphosphate
Not found in this genome: DeoD (COG0813), Hpt1 (COG2236)
